Pyridoxine 5'-phosphate biosynthesis in Acetobacter senegalensis

Class: Cofactor biosynthesis. Proteins placed by automatic annotation (unreviewed entries).

Sub-pathway: pyridoxine 5'-phosphate from D-erythrose 4-phosphate
Step 4 of 5: 4-hydroxythreonine-4-phosphate dehydrogenase (EC 1.1.1.262). Genes: pdxA (ASN_1255, A0A0U5FLE3)
  4-(phosphooxy)-L-threonine + NAD(+) = 3-amino-2-oxopropyl phosphate + CO2 + NADH [RHEA:32275]
Step 5 of 5: pyridoxine 5'-phosphate synthase (EC 2.6.99.2). Genes: pdxJ (ASN_1256, A0A0U4Y149)
  3-amino-2-oxopropyl phosphate + 1-deoxy-D-xylulose 5-phosphate = pyridoxine 5'-phosphate + phosphate + 2 H2O + H(+) [RHEA:15265]
